# Fatty acid degradation - Coregonus clupeaformis (lake whitefish)
KEGG pathway cclu00071
Organism: Coregonus clupeaformis (lake whitefish) (Eukaryotes > Animals > Fishes > other Teleostei)
Genes are placed on KEGG's reference pathway by orthology. The organism may not use every step.
Class: Metabolism > Lipid metabolism

beta-Oxidation (module M00087, complete in this genome):
1) Palmitoyl-CoA => trans-Hexadec-2-enoyl-CoA. Palmitoyl-CoA + FAD <=> trans-Hexadec-2-enoyl-CoA + FADH2 (R01279, EC 1.3.3.6, 1.3.8.7, 1.3.8.8, 1.3.8.9). Catalysed by acyl-CoA oxidase: 121533265, 121534021, acox3 (121571301); acyl-CoA dehydrogenase: acadm (121535683); long-chain-acyl-CoA dehydrogenase: acadl (121575664); very long chain acyl-CoA dehydrogenase: acadvl (121579727).
2) trans-Hexadec-2-enoyl-CoA <=> (S)-3-Hydroxyhexadecanoyl-CoA. (S)-3-Hydroxyhexadecanoyl-CoA <=> trans-Hexadec-2-enoyl-CoA + H2O (R04738, EC 4.2.1.17). Catalysed by enoyl-CoA hydratase: echs1 (121553216); enoyl-CoA hydratase / 3-hydroxyacyl-CoA dehydrogenase / 3,2-trans-enoyl-CoA isomerase: ehhadh (121554858); enoyl-CoA hydratase / long-chain 3-hydroxyacyl-CoA dehydrogenase: hadhab (121539559), 121544655.
3) (S)-3-Hydroxyhexadecanoyl-CoA <=> 3-Oxopalmitoyl-CoA. (S)-3-Hydroxyhexadecanoyl-CoA + NAD+ <=> 3-Oxopalmitoyl-CoA + NADH + H+ (R04737, EC 1.1.1.211, 1.1.1.35). Catalysed by 3-hydroxyacyl-CoA dehydrogenase: hadh (121580684); enoyl-CoA hydratase / 3-hydroxyacyl-CoA dehydrogenase / 3,2-trans-enoyl-CoA isomerase: ehhadh; enoyl-CoA hydratase / long-chain 3-hydroxyacyl-CoA dehydrogenase: hadhab, 121544655.
4) 3-Oxopalmitoyl-CoA <=> Tetradecanoyl-CoA + Acetyl-CoA. Tetradecanoyl-CoA + Acetyl-CoA <=> CoA + 3-Oxopalmitoyl-CoA (R03991, EC 2.3.1.16). Catalysed by acetyl-CoA acyltransferase 2: acaa2 (121573178), 121584970; acetyl-CoA acyltransferase: hadhb (121542757); acetyl-CoA acyltransferase 1: acaa1 (121549641).
5) Tetradecanoyl-CoA => trans-Tetradec-2-enoyl-CoA. Tetradecanoyl-CoA + FAD <=> trans-Tetradec-2-enoyl-CoA + FADH2 (R03990, EC 1.3.3.6, 1.3.8.7, 1.3.8.8, 1.3.8.9). Catalysed by acyl-CoA oxidase: 121533265, 121534021, acox3; acyl-CoA dehydrogenase: acadm; long-chain-acyl-CoA dehydrogenase: acadl; very long chain acyl-CoA dehydrogenase: acadvl.
6) trans-Tetradec-2-enoyl-CoA <=> (S)-3-Hydroxytetradecanoyl-CoA. (S)-3-Hydroxytetradecanoyl-CoA <=> trans-Tetradec-2-enoyl-CoA + H2O (R04740, EC 4.2.1.17). Catalysed by enoyl-CoA hydratase: echs1; enoyl-CoA hydratase / 3-hydroxyacyl-CoA dehydrogenase / 3,2-trans-enoyl-CoA isomerase: ehhadh; enoyl-CoA hydratase / long-chain 3-hydroxyacyl-CoA dehydrogenase: hadhab, 121544655.
7) (S)-3-Hydroxytetradecanoyl-CoA <=> 3-Oxotetradecanoyl-CoA. (S)-3-Hydroxytetradecanoyl-CoA + NAD+ <=> 3-Oxotetradecanoyl-CoA + NADH (R04739, EC 1.1.1.211, 1.1.1.35). Catalysed by 3-hydroxyacyl-CoA dehydrogenase: hadh; enoyl-CoA hydratase / 3-hydroxyacyl-CoA dehydrogenase / 3,2-trans-enoyl-CoA isomerase: ehhadh; enoyl-CoA hydratase / long-chain 3-hydroxyacyl-CoA dehydrogenase: hadhab, 121544655.
8) 3-Oxotetradecanoyl-CoA <=> Lauroyl-CoA + Acetyl-CoA. Lauroyl-CoA + Acetyl-CoA <=> CoA + 3-Oxotetradecanoyl-CoA (R03858, EC 2.3.1.16). Catalysed by acetyl-CoA acyltransferase 2: acaa2, 121584970; acetyl-CoA acyltransferase: hadhb; acetyl-CoA acyltransferase 1: acaa1.
9) Lauroyl-CoA => 2-trans-Dodecenoyl-CoA. Lauroyl-CoA + FAD <=> 2-trans-Dodecenoyl-CoA + FADH2 (R03857, EC 1.3.3.6, 1.3.8.7, 1.3.8.8). Catalysed by acyl-CoA oxidase: 121533265, 121534021, acox3; acyl-CoA dehydrogenase: acadm; long-chain-acyl-CoA dehydrogenase: acadl.
10) 2-trans-Dodecenoyl-CoA <=> (S)-3-Hydroxydodecanoyl-CoA. (S)-3-Hydroxydodecanoyl-CoA <=> 2-trans-Dodecenoyl-CoA + H2O (R04170, EC 4.2.1.17). Catalysed by enoyl-CoA hydratase: echs1; enoyl-CoA hydratase / 3-hydroxyacyl-CoA dehydrogenase / 3,2-trans-enoyl-CoA isomerase: ehhadh; enoyl-CoA hydratase / long-chain 3-hydroxyacyl-CoA dehydrogenase: hadhab, 121544655.
11) (S)-3-Hydroxydodecanoyl-CoA <=> 3-Oxododecanoyl-CoA. (S)-3-Hydroxydodecanoyl-CoA + NAD+ <=> 3-Oxododecanoyl-CoA + NADH + H+ (R04741, EC 1.1.1.211, 1.1.1.35). Catalysed by 3-hydroxyacyl-CoA dehydrogenase: hadh; enoyl-CoA hydratase / 3-hydroxyacyl-CoA dehydrogenase / 3,2-trans-enoyl-CoA isomerase: ehhadh; enoyl-CoA hydratase / long-chain 3-hydroxyacyl-CoA dehydrogenase: hadhab, 121544655.
12) 3-Oxododecanoyl-CoA <=> Decanoyl-CoA + Acetyl-CoA. Decanoyl-CoA + Acetyl-CoA <=> CoA + 3-Oxododecanoyl-CoA (R04742, EC 2.3.1.16). Catalysed by acetyl-CoA acyltransferase 2: acaa2, 121584970; acetyl-CoA acyltransferase: hadhb; acetyl-CoA acyltransferase 1: acaa1.
13) Decanoyl-CoA => trans-Dec-2-enoyl-CoA. Decanoyl-CoA + FAD <=> trans-Dec-2-enoyl-CoA + FADH2 (R04754, EC 1.3.3.6, 1.3.8.7, 1.3.8.8). Catalysed by acyl-CoA oxidase: 121533265, 121534021, acox3; acyl-CoA dehydrogenase: acadm; long-chain-acyl-CoA dehydrogenase: acadl.
14) trans-Dec-2-enoyl-CoA <=> (S)-Hydroxydecanoyl-CoA. (S)-Hydroxydecanoyl-CoA <=> trans-Dec-2-enoyl-CoA + H2O (R04744, EC 4.2.1.17). Catalysed by enoyl-CoA hydratase: echs1; enoyl-CoA hydratase / 3-hydroxyacyl-CoA dehydrogenase / 3,2-trans-enoyl-CoA isomerase: ehhadh; enoyl-CoA hydratase / long-chain 3-hydroxyacyl-CoA dehydrogenase: hadhab, 121544655.
15) (S)-Hydroxydecanoyl-CoA <=> 3-Oxodecanoyl-CoA. (S)-Hydroxydecanoyl-CoA + NAD+ <=> 3-Oxodecanoyl-CoA + NADH + H+ (R04743, EC 1.1.1.211, 1.1.1.35). Catalysed by 3-hydroxyacyl-CoA dehydrogenase: hadh; enoyl-CoA hydratase / 3-hydroxyacyl-CoA dehydrogenase / 3,2-trans-enoyl-CoA isomerase: ehhadh; enoyl-CoA hydratase / long-chain 3-hydroxyacyl-CoA dehydrogenase: hadhab, 121544655.
16) 3-Oxodecanoyl-CoA <=> Octanoyl-CoA + Acetyl-CoA. Octanoyl-CoA + Acetyl-CoA <=> CoA + 3-Oxodecanoyl-CoA (R03778, EC 2.3.1.16). Catalysed by acetyl-CoA acyltransferase 2: acaa2, 121584970; acetyl-CoA acyltransferase: hadhb; acetyl-CoA acyltransferase 1: acaa1.
17) Octanoyl-CoA => trans-Oct-2-enoyl-CoA. Octanoyl-CoA + FAD <=> trans-Oct-2-enoyl-CoA + FADH2 (R03777, EC 1.3.3.6, 1.3.8.7, 1.3.8.8). Catalysed by acyl-CoA oxidase: 121533265, 121534021, acox3; acyl-CoA dehydrogenase: acadm; long-chain-acyl-CoA dehydrogenase: acadl.
18) trans-Oct-2-enoyl-CoA <=> (S)-3-Hydroxyoctanoyl-CoA. (S)-3-Hydroxyoctanoyl-CoA <=> trans-Oct-2-enoyl-CoA + H2O (R04746, EC 4.2.1.17). Catalysed by enoyl-CoA hydratase: echs1; enoyl-CoA hydratase / 3-hydroxyacyl-CoA dehydrogenase / 3,2-trans-enoyl-CoA isomerase: ehhadh; enoyl-CoA hydratase / long-chain 3-hydroxyacyl-CoA dehydrogenase: hadhab, 121544655.
19) (S)-3-Hydroxyoctanoyl-CoA <=> 3-Oxooctanoyl-CoA. (S)-3-Hydroxyoctanoyl-CoA + NAD+ <=> 3-Oxooctanoyl-CoA + NADH + H+ (R04745, EC 1.1.1.211, 1.1.1.35). Catalysed by 3-hydroxyacyl-CoA dehydrogenase: hadh; enoyl-CoA hydratase / 3-hydroxyacyl-CoA dehydrogenase / 3,2-trans-enoyl-CoA isomerase: ehhadh; enoyl-CoA hydratase / long-chain 3-hydroxyacyl-CoA dehydrogenase: hadhab, 121544655.
20) 3-Oxooctanoyl-CoA <=> Hexanoyl-CoA + Acetyl-CoA. Hexanoyl-CoA + Acetyl-CoA <=> CoA + 3-Oxooctanoyl-CoA (R04747, EC 2.3.1.16). Catalysed by acetyl-CoA acyltransferase 2: acaa2, 121584970; acetyl-CoA acyltransferase: hadhb; acetyl-CoA acyltransferase 1: acaa1.
21) Hexanoyl-CoA => trans-Hex-2-enoyl-CoA. Hexanoyl-CoA + FAD <=> trans-Hex-2-enoyl-CoA + FADH2 (R04751, EC 1.3.3.6, 1.3.8.1, 1.3.8.5, 1.3.8.7, 1.3.8.8). Catalysed by acyl-CoA oxidase: 121533265, 121534021, acox3; butyryl-CoA dehydrogenase: 121541515, 121582679; acyl-CoA dehydrogenase: acadm; long-chain-acyl-CoA dehydrogenase: acadl; short-chain 2-methylacyl-CoA dehydrogenase: 121578415, 123491660.
22) trans-Hex-2-enoyl-CoA <=> (S)-Hydroxyhexanoyl-CoA. (S)-Hydroxyhexanoyl-CoA <=> trans-Hex-2-enoyl-CoA + H2O (R04749, EC 4.2.1.17). Catalysed by enoyl-CoA hydratase: echs1; enoyl-CoA hydratase / 3-hydroxyacyl-CoA dehydrogenase / 3,2-trans-enoyl-CoA isomerase: ehhadh; enoyl-CoA hydratase / long-chain 3-hydroxyacyl-CoA dehydrogenase: hadhab, 121544655.
23) (S)-Hydroxyhexanoyl-CoA <=> 3-Oxohexanoyl-CoA. (S)-Hydroxyhexanoyl-CoA + NAD+ <=> 3-Oxohexanoyl-CoA + NADH + H+ (R04748, EC 1.1.1.211, 1.1.1.35). Catalysed by 3-hydroxyacyl-CoA dehydrogenase: hadh; enoyl-CoA hydratase / 3-hydroxyacyl-CoA dehydrogenase / 3,2-trans-enoyl-CoA isomerase: ehhadh; enoyl-CoA hydratase / long-chain 3-hydroxyacyl-CoA dehydrogenase: hadhab, 121544655.
24) 3-Oxohexanoyl-CoA <=> Butanoyl-CoA + Acetyl-CoA. Acetyl-CoA + Butanoyl-CoA <=> CoA + 3-Oxohexanoyl-CoA (R01177, EC 2.3.1.16, 2.3.1.9). Catalysed by acetyl-CoA C-acetyltransferase: 121548754, 121552292, 121579797; acetyl-CoA acyltransferase 2: acaa2, 121584970; acetyl-CoA acyltransferase: hadhb; acetyl-CoA acyltransferase 1: acaa1.
25) Butanoyl-CoA => Crotonoyl-CoA. Butanoyl-CoA + FAD <=> FADH2 + Crotonoyl-CoA (R01175, EC 1.3.3.6, 1.3.8.1, 1.3.8.7). Catalysed by acyl-CoA oxidase: 121533265, 121534021, acox3; butyryl-CoA dehydrogenase: 121541515, 121582679; acyl-CoA dehydrogenase: acadm; short-chain 2-methylacyl-CoA dehydrogenase: 121578415, 123491660.
26) Crotonoyl-CoA <=> (S)-3-Hydroxybutanoyl-CoA. (S)-3-Hydroxybutanoyl-CoA <=> Crotonoyl-CoA + H2O (R03026, EC 4.2.1.17). Catalysed by enoyl-CoA hydratase: echs1; enoyl-CoA hydratase / 3-hydroxyacyl-CoA dehydrogenase / 3,2-trans-enoyl-CoA isomerase: ehhadh; enoyl-CoA hydratase / long-chain 3-hydroxyacyl-CoA dehydrogenase: hadhab, 121544655.
27) (S)-3-Hydroxybutanoyl-CoA <=> Acetoacetyl-CoA. (S)-3-Hydroxybutanoyl-CoA + NAD+ <=> Acetoacetyl-CoA + NADH + H+ (R01975, EC 1.1.1.35). Catalysed by 3-hydroxyacyl-CoA dehydrogenase: hadh; enoyl-CoA hydratase / 3-hydroxyacyl-CoA dehydrogenase / 3,2-trans-enoyl-CoA isomerase: ehhadh.
28) Acetoacetyl-CoA <=> Acetyl-CoA. 2 Acetyl-CoA <=> CoA + Acetoacetyl-CoA (R00238, EC 2.3.1.16, 2.3.1.9). Catalysed by acetyl-CoA C-acetyltransferase: 121548754, 121552292, 121579797; acetyl-CoA acyltransferase 2: acaa2, 121584970; acetyl-CoA acyltransferase: hadhb; acetyl-CoA acyltransferase 1: acaa1.

Further reactions:
- Hexadecanoic acid <=> Palmitoyl-CoA. ATP + Hexadecanoic acid + CoA <=> AMP + Palmitoyl-CoA + Diphosphate (R01280, EC 6.2.1.3). Catalysed by long-chain-fatty-acid---CoA ligase: 121530875, 121535156, 121539508, acsl1a (121561953), acsl5 (121563859), 121566888, 121567712, 121573660, 121574012, 121579228, 121579993, 121580864, 121584824, 121586788; long-chain-fatty-acid---CoA ligase: acsbg2 (121533462), 121540294, 121550190, 121550710, 121584659, 121584660.
- L-Palmitoylcarnitine => Palmitoyl-CoA. Palmitoyl-CoA + L-Carnitine <=> CoA + L-Palmitoylcarnitine (R01923, EC 2.3.1.21). Catalysed by carnitine O-palmitoyltransferase 1, liver isoform: cpt1b (121531977), cpt1ab (121532002), 121546394, 121550532, 121569769, 123484354; carnitine O-palmitoyltransferase 2: cpt2 (121533851), 121540473.
- Glutaryl-CoA => Crotonoyl-CoA. Glutaryl-CoA + FAD <=> FADH2 + Crotonoyl-CoA + CO2 (R02487, EC 1.3.8.6). Catalysed by glutaryl-CoA dehydrogenase: 121551004, gcdha (121553854), 121569429.
- cis,cis-3,6-Dodecadienoyl-CoA <=> trans,cis-Lauro-2,6-dienoyl-CoA (R04756, EC 5.3.3.8). Catalysed by enoyl-CoA hydratase / 3-hydroxyacyl-CoA dehydrogenase / 3,2-trans-enoyl-CoA isomerase: ehhadh; Delta3-Delta2-enoyl-CoA isomerase: 121550513, 121556130; Delta3-Delta2-enoyl-CoA isomerase: 121549977, 121569828.
- Primary alcohol <=> Aldehyde. Primary alcohol + NAD+ <=> Aldehyde + NADH + H+ (R00623, EC 1.1.1.1). Catalysed by S-(hydroxymethyl)glutathione dehydrogenase / alcohol dehydrogenase: adh8a (121539424), 121541572.
- Aldehyde <=> Fatty acid. Aldehyde + NAD+ + H2O <=> Fatty acid + NADH + H+ (R00631, EC 1.2.1.3). Catalysed by aldehyde dehydrogenase (NAD+): 121543045, aldh16a1 (121550365), 121555682, 121567675, 121570258, aldh3a2b (121579752), 121585995, 121586707, 123481170, 123492857; aldehyde dehydrogenase family 9 member A1: 121533848, aldh9a1b (121535589); aldehyde dehydrogenase family 7 member A1: aldh7a1 (121581995).

Compounds on the reference map, across all species:
CoA; Acetyl-CoA; Aldehyde; Butanoyl-CoA; Palmitoyl-CoA; Fatty acid; Primary alcohol; Acyl-carrier protein; Hexadecanoic acid; Acetoacetyl-CoA; Reduced rubredoxin; Oxidized rubredoxin; Glutarate; Hexadecanal; Glutaryl-CoA; Long-chain fatty acid; 1-Hexadecanol; Crotonoyl-CoA; (S)-3-Hydroxybutanoyl-CoA; Alkane; Lauroyl-CoA; Octanoyl-CoA; Tetradecanoyl-CoA; L-Palmitoylcarnitine; 2-trans-Dodecenoyl-CoA; omega-Hydroxy fatty acid; (R)-3-Hydroxybutanoyl-CoA; alpha-Hydroxy fatty acid; (S)-3-Hydroxyhexadecanoyl-CoA; 3-Oxopalmitoyl-CoA; (S)-3-Hydroxytetradecanoyl-CoA; 3-Oxotetradecanoyl-CoA; (S)-3-Hydroxydodecanoyl-CoA; 3-Oxododecanoyl-CoA; (S)-Hydroxydecanoyl-CoA; 3-Oxodecanoyl-CoA; (S)-3-Hydroxyoctanoyl-CoA; 3-Oxooctanoyl-CoA; (S)-Hydroxyhexanoyl-CoA; 3-Oxohexanoyl-CoA; Hexanoyl-CoA; trans-Hex-2-enoyl-CoA; trans-Hexadec-2-enoyl-CoA; trans-Tetradec-2-enoyl-CoA; Decanoyl-CoA; trans-Dec-2-enoyl-CoA; trans-Oct-2-enoyl-CoA; trans,cis-Lauro-2,6-dienoyl-CoA; cis,cis-3,6-Dodecadienoyl-CoA; Long-chain acyl-[acyl-carrier protein]

Modules complete in this genome:
- beta-Oxidation, acyl-CoA synthesis (M00086)
- beta-Oxidation (M00087)

Related pathways:
- Citrate cycle (TCA cycle); Fatty acid biosynthesis; Fatty acid elongation; Glycerolipid metabolism; Glyoxylate and dicarboxylate metabolism; Butanoate metabolism
